FMN biosynthesis in Actinokineospora terrae

Class: Cofactor biosynthesis. Proteins placed by automatic annotation (unreviewed entries).

Sub-pathway: FMN from riboflavin (ATP route)
Step 1 of 1: riboflavin kinase (EC 2.7.1.26); FAD synthase (EC 2.7.7.2). Genes: SAMN04487818_106269 (A0A1H9TGW4)
  riboflavin + ATP = FMN + ADP + H(+) [RHEA:14357]
  FMN + ATP + H(+) = FAD + diphosphate [RHEA:17237]
